Pathway: Chloroalkane and chloroalkene degradation - Flavobacterium magnum
KEGG pathway fmg00625
Organism: Flavobacterium magnum (Prokaryotes > Bacteria > Bacteroidota > Flavobacterium)
Derived from the reference map by orthology, which does not show that the pathway is active here.
Only part of this genome's gene assignments is listed here.
Class: Metabolism > Xenobiotics biodegradation and metabolism

[Reactions]
* Chloroacetaldehyde => Chloroacetic acid. Chloroacetaldehyde + NAD+ + H2O <=> Chloroacetic acid + NADH + H+ (R05286, EC 1.2.1.3). Catalysed by aldehyde dehydrogenase (NAD+): HYN48_11900.
* trans-3-Chloroallyl aldehyde => trans-3-Chloroacrylic acid. trans-3-Chloroallyl aldehyde + H2O <=> trans-3-Chloroacrylic acid + 2 H+ (R05237, EC 1.2.1.3). Catalysed by aldehyde dehydrogenase (NAD+): HYN48_11900.
* cis-3-Chloroallyl aldehyde => cis-3-Chloroacrylic acid. cis-3-Chloroallyl aldehyde + H2O <=> cis-3-Chloroacrylic acid + 2 H+ (R05238, EC 1.2.1.3). Catalysed by aldehyde dehydrogenase (NAD+): HYN48_11900.
